# Phytohormone action > strigolactone > biosynthesis > carotenoid cleavage dioxygenase (CCD8)

Organism: Durio zibethinus
Source: MapMan bin assignment (PLAZA 5.0)

Genes assigned to this bin (1):
- Duzib168G0183

Identifier: 11.9.1.3
Parent bin: Phytohormone action > strigolactone > biosynthesis
